Pathway: Leishmaniasis - Pteropus alecto (black flying fox)
KEGG pathway pale05140
Organism: Pteropus alecto (black flying fox) (Eukaryotes > Animals > Mammals > Chiroptera)
The steps and any description are KEGG's general ones. This genome's genes are matched to them by orthology.
Class: Human Diseases > Infectious disease: parasitic

## Interactions and regulation (reference wiring, genes placed by orthology)
Key: -> activation, -| inhibition, => induced expression, =| repressed expression, --- binding, -+- dissociation, ..> indirect effect, -/- lost interaction, ... state change.
TLR4/TLR2 -> MYD88
TLR4/TLR2 -> NOS2 (indirect effect)
MYD88 -> IRAK1/IRAK4
IRAK1/IRAK4 -> TRAF6
TRAF6 -> the complex of TAB1/TAB2 + MAP3K7
the complex of TAB1/TAB2 + MAP3K7 -> NFKBIB/NFKBIA (phosphorylation, indirect effect)
NFKBIB/NFKBIA -+- NFKB1/RELA
NFKB1/RELA => IL1A; IL1B; IL12A/IL12B; TNF
NOS2 -> Nitric oxide
IL4 -| NOS2 (indirect effect)
IL10 -| NOS2 (indirect effect)
C3 --- 102890927 [CR1]
102890927 [CR1] -> PTGS2 (indirect effect)
PTGS2 -> Prostaglandin E2
C3 --- ITGAM/ITGB2
ITGAM/ITGB2 -> PTGS2 (indirect effect)
TGFB1/TGFB2/TGFB3 -| NOS2 (indirect effect)
102892050 [IGH] --- FCGR1A/102879478 [FCGR2A]/102893884 [FCGR3]
FCGR1A/102879478 [FCGR2A]/102893884 [FCGR3] -> MAPK13 group (MAPK13, MAPK11, MAPK12, MAPK14); PTGS2 (indirect effect)
MAPK13 group => NOS2; IL12A/IL12B
EEF1A1/EEF1A2/102897478 [EEF1A] -> PTPN6
PTPN6 -| MAPK3/MAPK1; JAK1/JAK2 (dephosphorylation)
MAPK3/MAPK1 -> ELK1; JUN (phosphorylation)
ELK1 => FOS
JAK1/JAK2 -> STAT1 (phosphorylation)
STAT1 => NOS2; IL12A/IL12B; 102883286 [MHC2] group (102883286 [MHC2], 102883801 [MHC2], 102884055 [MHC2], 102890716 [MHC2], 102892493 [MHC2], 102892903 [MHC2], 102894815 [MHC2], 102895309 [MHC2], 102895566 [MHC2], 102895822 [MHC2], 102896083 [MHC2])
N-Acylsphingosine -| PRKCB
N-Acylsphingosine -| MAPK3/MAPK1 (indirect effect)
PRKCB -> the complex of NCF2 + NCF4 + NCF1
PRKCB -> MAPK3/MAPK1 (phosphorylation)
the complex of NCF2 + NCF4 + NCF1 -+- the complex of CYBB + 102885155 [CYBA]
IFNG --- the complex of IFNGR1 + IFNGR2
the complex of IFNGR1 + IFNGR2 --- JAK1/JAK2
the complex of IFNGR1 + IFNGR2 => MARCKSL1 (indirect effect)

## Genes
NFKB1 (102880692): nuclear factor NF-kappa-B p105 subunit isoform X1 [K02580]
NFKBIB (102881802): NF-kappa-B inhibitor beta [K02581]
TNF (102887632): tumor necrosis factor [K03156]
TRAF6 (102886476): TNF receptor-associated factor 6 isoform X1 [K03175; EC 2.3.2.27]
EEF1A1 (102882869): LOW QUALITY PROTEIN: elongation factor 1-alpha 1 [K03231]
EEF1A2 (102895186): elongation factor 1-alpha 2 [K03231]
102897478: elongation factor 1-alpha 1 [K03231]
C3 (102882350): complement C3 [K03990]
102890927: complement component (3b/4b) receptor 1 [K04011]
MAPK3 (102885749): mitogen-activated protein kinase 3 [K04371; EC 2.7.11.24]
MAPK1 (102895390): mitogen-activated protein kinase 1 [K04371; EC 2.7.11.24]
ELK1 (102878877): ETS domain-containing protein Elk-1 isoform X1 [K04375]
FOS (102891428): proto-oncogene c-Fos [K04379]
IL1A (102892998): interleukin-1 alpha [K04383]
TAB1 (102882572): TGF-beta-activated kinase 1 and MAP3K7-binding protein 1 [K04403]
TAB2 (102898592): TGF-beta-activated kinase 1 and MAP3K7-binding protein 2 [K04404]
MAP3K7 (102882452): mitogen-activated protein kinase kinase kinase 7 isoform X1 [K04427; EC 2.7.11.25]
MAPK13 (102877720): mitogen-activated protein kinase 13 [K04441; EC 2.7.11.24]
MAPK11 (102888602): mitogen-activated protein kinase 11 isoform X1 [K04441; EC 2.7.11.24]
MAPK12 (102888845): mitogen-activated protein kinase 12 isoform X1 [K04441; EC 2.7.11.24]
MAPK14 (102895900): mitogen-activated protein kinase 14 isoform X1 [K04441; EC 2.7.11.24]
JAK2 (102882079): tyrosine-protein kinase JAK2 [K04447; EC 2.7.10.2]
JUN (102896121): transcription factor AP-1 [K04448]
IL1B (102893238): interleukin-1 beta [K04519]
IFNG (102882436): interferon gamma precursor [K04687]
MYD88 (102890488): myeloid differentiation primary response protein MyD88 [K04729]
IRAK1 (102894152): interleukin-1 receptor-associated kinase 1 [K04730; EC 2.7.11.1]
IRAK4 (102880867): interleukin-1 receptor-associated kinase 4 isoform X1 [K04733; EC 2.7.11.1]
NFKBIA (102891056): NF-kappa-B inhibitor alpha [K04734]
RELA (102878395): transcription factor p65 [K04735]
IFNGR1 (102888010): interferon gamma receptor 1 [K05132]
IFNGR2 (102877930): interferon gamma receptor 2 [K05133]
IL12A (102887571): interleukin-12 subunit alpha [K05406]
IL12B (102884214): interleukin-12 subunit beta [K05425]
IL4 (102890025): interleukin-4 [K05430]
IL10 (102887289): interleukin-10 [K05443]
PTPN6 (102895931): tyrosine-protein phosphatase non-receptor type 6 isoform X2 [K05697; EC 3.1.3.48]
ITGB1 (102886785): integrin beta-1 [K05719]
ITGAM (102889241): integrin alpha-M [K06461]
102893884: low affinity immunoglobulin gamma Fc receptor III [K06463]
ITGB2 (102896231): integrin beta-2 [K06464]
102879478: low affinity immunoglobulin gamma Fc receptor II-a [K06472]
ITGA4 (102896887): integrin alpha-4 [K06483]
FCGR1A (102889680): high affinity immunoglobulin gamma Fc receptor I [K06498]
102883286: LOW QUALITY PROTEIN: HLA class II histocompatibility antigen, DP beta 1 chain [K06752]
102883801: rano class II histocompatibility antigen, A beta chain-like [K06752]
102884055: DLA class II histocompatibility antigen, DR-1 beta chain-like [K06752]
102890716: HLA class II histocompatibility antigen, DO alpha chain [K06752]
102892493: HLA class II histocompatibility antigen, DM alpha chain isoform X3 [K06752]
102892903: HLA class II histocompatibility antigen, DM beta chain [K06752]
102894815: HLA class II histocompatibility antigen, DO beta chain [K06752]
102895309: HLA class II histocompatibility antigen, DQ alpha 2 chain-like [K06752]
102895566: HLA class II histocompatibility antigen, DQ beta 1 chain-like [K06752]
102895822: HLA class II histocompatibility antigen, DQ alpha 2 chain [K06752]
102896083: HLA class II histocompatibility antigen, DR alpha chain [K06752]
102892050: immunoglobulin heavy chain [K06856]
102885155: cytochrome b-245 light chain [K08009]
NCF2 (102890554): neutrophil cytosol factor 2 [K08010]
NCF1 (102886343): neutrophil cytosol factor 1 [K08011]
NCF4 (102897443): neutrophil cytosolic factor 4 [K08012]
TLR2 (102893057): toll-like receptor 2 precursor [K10159]
TLR4 (102897365): toll-like receptor 4 precursor [K10160]
JAK1 (102880365): tyrosine-protein kinase JAK1 isoform X1 [K11217; EC 2.7.10.2]
STAT1 (102886603): signal transducer and activator of transcription 1-alpha/beta [K11220]
PTGS2 (102886561): prostaglandin G/H synthase 2 [K11987; EC 1.14.99.1]
NOS2 (102878456): nitric oxide synthase, inducible [K13241; EC 1.14.13.39]
TGFB1 (102884154): transforming growth factor beta-1 [K13375]
TGFB2 (102881295): transforming growth factor beta-2 isoform X2 [K13376]
TGFB3 (102893304): transforming growth factor beta-3 [K13377]
MARCKSL1 (102879800): MARCKS-related protein [K13536]
PRKCB (102880663): protein kinase C beta type [K19662; EC 2.7.11.13]
CYBB (102887189): NADPH oxidase 2 [K21421; EC 1.-.-.-]
